# Quorum sensing - Neorhizobium sp. SOG26
KEGG pathway neo02024
Organism: Neorhizobium sp. SOG26 (Prokaryotes > Bacteria > Alphaproteobacteria > Neorhizobium)
Derived from the reference map by orthology, which does not show that the pathway is active here.
Class: Cellular Processes > Cellular community - prokaryotes

Quorum sensing (QS) is a regulatory system that allows bacteria to share information about cell density and adjust gene expression accordingly. All QS bacteria produce and release chemical signal molecules called autoinducers (AIs) that increase in concentration as a function of cell density. The most commonly studied AIs belong to one of the following three categories: acylated homoserine lactones, also referred to as AI-1, used by Gram-negative bacteria; peptide signals, used by Gram-positive bacteria; and AI-2, used by both Gram-negative and Gram-positive bacteria. QS can be divided into at least 4 steps: production of AIs by the bacterial cell; release of AIs, either actively or passively, into the surrounding environment; recognition of AIs by specific receptors; and leading to changes in gene regulation once they exceed a threshold concentration. The processes controlled by QS include virulence, competence, conjugation, antibiotic production, motility, sporulation, and biofilm formation.

Genes:
CYG48_07990: RNA chaperone Hfq [K03666]
CYG48_07375: 3-deoxy-7-phosphoheptulonate synthase class II [K01626; EC 2.5.1.54]
CYG48_06485: phenazine biosynthesis protein PhzF [K06998; EC 5.3.3.17]
CYG48_14220: LuxR family transcriptional regulator [K07782]
CYG48_01775: LuxR family transcriptional regulator [K18098]
CYG48_08600: iron ABC transporter substrate-binding protein [K02055]
CYG48_11710: ABC transporter substrate-binding protein [K02055]
CYG48_18265: ABC transporter substrate-binding protein [K02055]
CYG48_20430: ABC transporter substrate-binding protein [K02055]
CYG48_08610: spermidine/putrescine ABC transporter permease [K02053]
CYG48_11700: spermidine/putrescine ABC transporter ATP-binding protein [K02053]
CYG48_18255: ABC transporter permease [K02053]
CYG48_20415: spermidine/putrescine ABC transporter permease [K02053]
CYG48_08605: acriflavin resistance protein [K02054]
CYG48_11705: spermidine/putrescine ABC transporter permease [K02054]
CYG48_18260: ABC transporter permease [K02054]
CYG48_20420: ABC transporter permease [K02054]
CYG48_08615: spermidine/putrescine ABC transporter ATP-binding protein [K02052]
CYG48_11695: ABC transporter ATP-binding protein [K02052]
CYG48_18250: polyamine ABC transporter ATP-binding protein [K02052]
CYG48_20425: polyamine ABC transporter ATP-binding protein [K02052]
CYG48_06810: branched-chain amino acid ABC transporter substrate-binding protein [K01999]
CYG48_09605: branched chain amino acid ABC transporter substrate-binding protein [K01999]
CYG48_10195: branched chain amino acid ABC transporter substrate-binding protein [K01999]
CYG48_11800: ABC transporter permease [K01999]
CYG48_14735: branched-chain amino acid ABC transporter substrate-binding protein [K01999]
CYG48_15560: ABC transporter substrate-binding protein [K01999]
CYG48_16625: ABC transporter substrate-binding protein [K01999]
CYG48_17470: branched-chain amino acid ABC transporter substrate-binding protein [K01999]
CYG48_17660: branched-chain amino acid ABC transporter substrate-binding protein [K01999]
CYG48_19240: ABC transporter substrate-binding protein [K01999]
CYG48_20510: amino acid ABC transporter substrate-binding protein [K01999]
CYG48_20625: branched-chain amino acid ABC transporter substrate-binding protein [K01999]
CYG48_21470: ABC transporter substrate-binding protein [K01999]
CYG48_21790: ABC transporter substrate-binding protein [K01999]
CYG48_03875: branched-chain amino acid ABC transporter permease [K01997]
CYG48_10220: branched-chain amino acid ABC transporter permease LivH [K01997]
CYG48_11785: branched-chain amino acid ABC transporter permease [K01997]
CYG48_14740: branched-chain amino acid ABC transporter permease [K01997]
CYG48_15565: branched-chain amino acid ABC transporter permease [K01997]
CYG48_16620: branched-chain amino acid ABC transporter permease [K01997]
CYG48_17475: branched-chain amino acid ABC transporter permease [K01997]
CYG48_17665: branched-chain amino acid ABC transporter permease [K01997]
CYG48_19250: branched-chain amino acid ABC transporter permease [K01997]
CYG48_20515: branched-chain amino acid ABC transporter permease [K01997]
CYG48_20615: branched-chain amino acid ABC transporter permease [K01997]
CYG48_21465: branched-chain amino acid ABC transporter permease [K01997]
CYG48_10215: branched-chain amino acid ABC transporter permease [K01998]
CYG48_11780: branched-chain amino acid ABC transporter permease [K01998]
CYG48_14745: metal-dependent hydrolase [K01995, K01998]
CYG48_15570: branched-chain amino acid ABC transporter permease [K01998]
CYG48_16615: branched-chain amino acid ABC transporter permease [K01998]
CYG48_17670: branched-chain amino acid ABC transporter permease [K01998]
CYG48_19245: branched-chain amino acid ABC transporter permease [K01998]
CYG48_20520: branched-chain amino acid ABC transporter permease [K01998]
CYG48_20610: metal-dependent hydrolase [K01995, K01998]
CYG48_21460: branched-chain amino acid ABC transporter permease [K01998]
CYG48_10210: ABC transporter ATP-binding protein [K01995]
CYG48_11795: ABC transporter ATP-binding protein [K01995]
CYG48_15575: ABC transporter ATP-binding protein [K01995]
CYG48_16610: ABC transporter ATP-binding protein [K01995]
CYG48_17485: ABC transporter ATP-binding protein [K01995]
CYG48_17675: ABC transporter ATP-binding protein [K01995]
CYG48_19260: ABC transporter ATP-binding protein [K01995]
CYG48_20525: ABC transporter ATP-binding protein [K01995]
CYG48_21455: branched-chain amino acid ABC transporter ATP-binding protein [K01995]
CYG48_10205: ABC transporter ATP-binding protein [K01996]
CYG48_11790: ABC transporter ATP-binding protein [K01996]
CYG48_14750: ABC transporter ATP-binding protein [K01996]
CYG48_15580: ABC transporter ATP-binding protein [K01996]
livF (CYG48_16605): branched-chain amino acid ABC transporter ATP-binding protein [K01996]
CYG48_17490: ABC transporter ATP-binding protein [K01996]
CYG48_17680: ABC transporter ATP-binding protein [K01996]
CYG48_19255: ABC transporter ATP-binding protein [K01996]
CYG48_20530: ABC transporter ATP-binding protein [K01996]
CYG48_20605: ABC transporter ATP-binding protein [K01996]
CYG48_21450: ABC transporter ATP-binding protein [K01996]
CYG48_00415: long-chain fatty acid--CoA ligase [K01897; EC 6.2.1.3]
CYG48_16715: two-component system response regulator [K13815]
CYG48_06695: transcriptional repressor [K09823]
ribD (CYG48_04080): bifunctional diaminohydroxyphosphoribosylaminopyrimidine deaminase/5-amino-6-(5-phosphoribosylamino)uracil reductase RibD [K11752; EC 3.5.4.26, 1.1.1.193]
CYG48_07035: ABC transporter substrate-binding protein [K02035]
CYG48_08645: ABC transporter substrate-binding protein [K02035]
CYG48_08830: ABC transporter substrate-binding protein [K02035]
CYG48_11540: ABC transporter substrate-binding protein [K02035]
CYG48_11600: peptide ABC transporter [K02035]
CYG48_11675: ABC transporter substrate-binding protein [K02035]
CYG48_17295: peptide ABC transporter [K02035]
CYG48_17705: diguanylate cyclase [K02035]
CYG48_18310: ABC transporter substrate-binding protein [K02035]
CYG48_18755: ABC transporter substrate-binding protein [K02035]
CYG48_18870: ABC transporter substrate-binding protein [K02035]
CYG48_19200: ABC transporter substrate-binding protein [K02035]
CYG48_19485: ABC transporter substrate-binding protein [K02035]
CYG48_21085: peptide ABC transporter [K02035]
CYG48_21130: peptide ABC transporter substrate-binding protein [K02035]
CYG48_21180: peptide ABC transporter substrate-binding protein [K02035]
CYG48_08650: ABC transporter permease [K02033]
CYG48_08835: glutathione ABC transporter permease GsiC [K02033]
CYG48_11545: peptide ABC transporter [K02033]
CYG48_11595: ABC transporter substrate-binding protein [K02033]
CYG48_11670: peptide ABC transporter permease [K02033]
CYG48_17290: ABC transporter permease [K02033]
CYG48_17720: ABC transporter permease [K02033]
CYG48_18315: peptide ABC transporter permease [K02033]
CYG48_18770: ABC transporter permease [K02033]
CYG48_18890: ABC transporter permease [K02033]
CYG48_19210: ABC transporter permease [K02033]
CYG48_19490: peptide ABC transporter [K02033]
CYG48_21090: peptide ABC transporter [K02033]
CYG48_21145: ABC transporter permease [K02033]
CYG48_21185: glutathione ABC transporter permease GsiC [K02033]
CYG48_08655: ABC transporter permease [K02034]
CYG48_08840: diguanylate cyclase [K02034]
CYG48_11550: peptide ABC transporter permease [K02034]
CYG48_11590: peptide ABC transporter [K02034]
CYG48_11665: D-ala-D-ala transporter subunit [K02034]
CYG48_17285: peptide ABC transporter permease [K02034]
CYG48_17715: nickel ABC transporter permease [K02034]
CYG48_18320: D-ala-D-ala transporter subunit [K02034]
CYG48_18775: peptide ABC transporter permease [K02034]
CYG48_18885: peptide ABC transporter permease [K02034]
CYG48_19215: ABC transporter permease [K02034]
CYG48_19495: diguanylate cyclase [K02034]
CYG48_21095: peptide ABC transporter permease [K02034]
CYG48_21150: peptide ABC transporter permease [K02034]
CYG48_21190: peptide ABC transporter permease [K02034]
CYG48_08660: ABC transporter ATP-binding protein [K02031]
CYG48_08845: ABC transporter ATP-binding protein [K02031]
CYG48_11610: glutathione ABC transporter ATP-binding protein GsiA [K02031]
CYG48_11660: peptide ABC transporter ATP-binding protein [K02031]
CYG48_17275: peptide ABC transporter ATP-binding protein [K02031]
CYG48_17710: ABC transporter ATP-binding protein [K02031]
CYG48_18325: peptide ABC transporter ATP-binding protein [K02031]
oppD (CYG48_18760): ABC transporter ATP-binding protein [K02031]
CYG48_18880: methionine ABC transporter ATP-binding protein [K02031]
CYG48_19220: methionine ABC transporter ATP-binding protein [K02031]
CYG48_19510: glutathione ABC transporter ATP-binding protein GsiA [K02031]
CYG48_21120: glutathione ABC transporter ATP-binding protein GsiA [K02031]
CYG48_21155: ABC transporter ATP-binding protein [K02031]
CYG48_21170: ABC transporter ATP-binding protein [K02031]
CYG48_11655: ABC transporter ATP-binding protein [K02032]
CYG48_17270: oligopeptide ABC transporter ATP-binding protein OppF [K02032]
CYG48_18330: ABC transporter ATP-binding protein [K02032]
CYG48_18765: peptide ABC transporter ATP-binding protein [K02032]
CYG48_18875: peptide ABC transporter ATP-binding protein [K02032]
CYG48_00315: membrane protein insertase YidC [K03217]
CYG48_06520: protein translocase subunit SecDF [K12257]
CYG48_05205: preprotein translocase subunit SecE [K03073]
CYG48_07675: preprotein translocase subunit SecG [K03075]
CYG48_05375: preprotein translocase subunit SecY [K03076]
yajC (CYG48_06070): preprotein translocase subunit YajC [K03210]
CYG48_12640: preprotein translocase subunit SecA [K03070; EC 7.4.2.8]
CYG48_13920: signal recognition particle-docking protein FtsY [K03110]
CYG48_15050: protein-export chaperone SecB [K03071]
CYG48_13945: signal recognition particle protein [K03106; EC 3.6.5.4]
CYG48_00435: AMP-dependent synthetase [K01897; EC 6.2.1.3]
